One subsystem of Path2Models BMID000000140574, a genome-scale metabolic model of Acidovorax sp. (strain JS42): 17 reactions and 13 genes.
The model assigns no subsystems; reactions are grouped by the KEGG pathway of their KEGG reaction, so a group may be only a fragment of its pathway. Arrows are two-way because the pipeline did not curate directions.

1. Biotinyl-5'-AMP:apo-[carboxylase] ligase (AMP-forming), EC 6.3.4.10, 6.3.4.11, 6.3.4.15, 6.3.4.9
   H(+) + AMP + Holo-[carboxylase] ⇌ biotinyl-5'-AMP + Apo-[carboxylase]  (intracellular)
   Genes: Ajs_3992
   KEGG R05145

2. biotin:CoA ligase (AMP-forming), EC 6.2.1.11, 6.3.4.10, 6.3.4.11, 6.3.4.15, 6.3.4.9
   H(+) + ATP + biotin ⇌ diphosphate(3-) + biotinyl-5'-AMP  (intracellular)
   Genes: Ajs_3992
   KEGG R01074

3. R04869, EC 3.4.-.-
   2 H2O + Holo-[carboxylase] ⇌ Biocytin + 2 a peptide  (intracellular)
   Genes: Ajs_3221
   KEGG R04869

4. 3-hydroxyglutaryl-[acp]-methyl-ester:NADP+ oxidoreductase, EC 1.1.1.100
   H(+) + NADPH + 3-Ketoglutaryl-[acp] methyl ester ⇌ NADP(+) + 3-Hydroxyglutaryl-[acp] methyl ester  (intracellular)
   Genes: Ajs_3278 or Ajs_3977
   KEGG R10116

5. 3-hydroxyglutaryl-[acp]-methyl-ester hydro-lyase, EC 4.2.1.59
   H2O + Enoylglutaryl-[acp] methyl ester ⇌ 3-Hydroxyglutaryl-[acp] methyl ester  (intracellular)
   Genes: Ajs_2574
   KEGG R10117

6. glutaryl-[acp]-methyl-ester:NADP+ oxidoreductase, EC 1.3.1.10
   H(+) + NADPH + Enoylglutaryl-[acp] methyl ester ⇌ NADP(+) + Glutaryl-[acp] methyl ester  (intracellular)
   Genes: Ajs_1809
   KEGG R10118

7. glutaryl-[acp]-methyl-ester:malonyl-[acyl-carrier protein] C-acyltransferase (decarboxylating), EC 2.3.1.179, 2.3.1.41
   CO(2) + holo-[acyl-carrier protein] + 3-Ketopimeloyl-[acp] methyl ester ⇌ carboxyacetyl-[acyl-carrier protein] + Glutaryl-[acp] methyl ester  (intracellular)
   Genes: Ajs_0526 or Ajs_2442 or Ajs_3276
   KEGG R10119

8. S-adenosyl-L-methionine:malonyl-CoA O-methyltransferase, EC 2.1.1.197
   H(+) + S-adenosyl-L-homocysteine + Malonyl-[acp] methyl ester ⇌ S-adenosyl-L-methionine + carboxyacetyl-[acyl-carrier protein]  (intracellular)
   Genes: Ajs_3539
   KEGG R09543

9. dethiobiotin:sulfur sulfurtransferase, EC 2.8.1.6
   2 H(+) + dethiobiotin(1-) + 2 S-adenosyl-L-methionine + 2 e(-) + a sulfur acceptor ⇌ biotin + 2 5'-deoxyadenosine + 2 L-methionine zwitterion  (intracellular)
   Genes: Ajs_2045
   KEGG R01078

10. S-Adenosyl-L-methionine:8-amino-7-oxononanoate aminotransferase, EC 2.6.1.62
   8-amino-7-oxononanoic acid zwitterion + S-adenosyl-L-methionine ⇌ 7,8-diaminononanoate cation + S-adenosyl-4-methylthio-2-oxobutanoate  (intracellular)
   Genes: MetaCyc_GHWE_4167_MONOMER
   KEGG R03231

11. 7,8-Diaminononanoate:carbon-dioxide cyclo-ligase, EC 6.3.3.3
   3 H(+) + dethiobiotin(1-) + ADP + phosphate ⇌ 7,8-diaminononanoate cation + CO(2) + ATP  (intracellular)
   KEGG R03182

12. 6-Carboxyhexanoyl-CoA:L-alanine C-carboxyhexanoyltransferase (decarboxylating), EC 2.3.1.47
   H(+) + L-alanine zwitterion + pimeloyl-CoA(5-) ⇌ 8-amino-7-oxononanoic acid zwitterion + CoA + CO(2)  (intracellular)
   Genes: Ajs_3076
   KEGG R03210

13. RXN-11484.c, EC 2.3.1.47
   8-amino-7-oxononanoic acid zwitterion + CO(2) + holo-[acyl-carrier protein] ⇌ Pimelyl-[acyl-carrier protein] + L-alanine zwitterion  (intracellular)
   Genes: Ajs_3076
   KEGG R10124

14. malonyl-[acyl-carrier protein]-methyl-ester:malonyl-[acyl-carrier protein] C-acyltransferase, EC 2.3.1.179, 2.3.1.41
   CO(2) + holo-[acyl-carrier protein] + 3-Ketoglutaryl-[acp] methyl ester ⇌ carboxyacetyl-[acyl-carrier protein] + Malonyl-[acp] methyl ester  (intracellular)
   Genes: Ajs_0526 or Ajs_2442 or Ajs_3276
   KEGG R10115

15. 3-hydroxypimeloyl-[acp]-methyl-ester:NADP+ oxidoreductase, EC 1.1.1.100
   H(+) + NADPH + 3-Ketopimeloyl-[acp] methyl ester ⇌ NADP(+) + 3-Hydroxypimeloyl-[acp] methyl ester  (intracellular)
   Genes: Ajs_3278 or Ajs_3977
   KEGG R10120

16. 3-hydroxypimeloyl-[acp]-methyl-ester hydro-lyase, EC 4.2.1.59
   H2O + Enoylpimeloyl-[acp] methyl ester ⇌ 3-Hydroxypimeloyl-[acp] methyl ester  (intracellular)
   Genes: Ajs_2574
   KEGG R10121

17. pimelyl-[acyl-carrier protein]-methyl-ester:NADP+ oxidoreductase, EC 1.3.1.10
   H(+) + NADPH + Enoylpimeloyl-[acp] methyl ester ⇌ Pimelyl-[acyl-carrier protein] methyl ester + NADP(+)  (intracellular)
   Genes: Ajs_1809
   KEGG R10122

Genes: Ajs_3992, Ajs_2045, Ajs_3221, Ajs_3076, Ajs_3539, Ajs_3278, Ajs_3977, Ajs_2574, Ajs_1809, Ajs_0526, Ajs_2442, Ajs_3276, MetaCyc_GHWE_4167_MONOMER

Subsystem: Biotin metabolism